# Cell cycle organisation > DNA replication > telomere replication > telomerase ribonucleoprotein complex

Organism: Petunia axillaris
Source: MapMan bin assignment (PLAZA 5.0)

Cell cycle organisation > DNA replication > telomere replication > telomerase ribonucleoprotein complex > reverse transcriptase protein component TERT (1):
Peaxi162Scf00428g00318

Cell cycle organisation > DNA replication > telomere replication > telomerase ribonucleoprotein complex > associated component POT (2):
Peaxi162Scf00420g00077, Peaxi162Scf00050g02313

Cell cycle organisation > DNA replication > telomere replication > telomerase ribonucleoprotein complex > associated TERT:POT-interacting component ARM (1):
Peaxi162Scf00684g00565

Identifier: 13.2.5.1
Parent bin: Cell cycle organisation > DNA replication > telomere replication
Child terms with annotated genes: Cell cycle organisation > DNA replication > telomere replication > telomerase ribonucleoprotein complex > reverse transcriptase protein component TERT (1); Cell cycle organisation > DNA replication > telomere replication > telomerase ribonucleoprotein complex > associated component POT (2); Cell cycle organisation > DNA replication > telomere replication > telomerase ribonucleoprotein complex > associated TERT:POT-interacting component ARM (1)
